RNA biosynthesis > organelle machinery > RNA polymerase activities > plastid-encoded RNA polymerase (PEP) complex > essential co-factor components > component PAP2/TAC2
Punica granatum, MapMan bin assignment (PLAZA 5.0)

Identifier: 15.6.1.2.2.2
Parent bin: RNA biosynthesis > organelle machinery > RNA polymerase activities > plastid-encoded RNA polymerase (PEP) complex > essential co-factor components

Genes assigned to this bin (1):
- PGR044G0185
